Pathway: Carbon fixation in photosynthetic organisms - Catellatospora sp. IY07-71
KEGG pathway cati00710
Organism: Catellatospora sp. IY07-71 (Prokaryotes > Bacteria > Actinomycetota > Catellatospora)
Projected from a reference pathway through KEGG orthologs, so not all of it need apply to this organism.
Class: Metabolism > Energy metabolism

CAM (Crassulacean acid metabolism), dark (module M00168, complete in this genome)
(1) Phosphoenolpyruvate + CO2 => Oxaloacetate. Orthophosphate + Oxaloacetate <=> H2O + Phosphoenolpyruvate + CO2 (R00345, EC 4.1.1.31). Catalysed by phosphoenolpyruvate carboxylase: ppc (CS0771_05640).
(2) Oxaloacetate => (S)-Malate. (S)-Malate + NAD+ <=> Oxaloacetate + NADH + H+ (R00342, EC 1.1.1.37). Catalysed by malate dehydrogenase: mdh (CS0771_05850).

Reductive pentose phosphate cycle (Calvin cycle) (module M00165, partly present)
(1) CO2 + D-Ribulose 1,5-bisphosphate => 3-Phospho-D-glycerate. Reaction R00024. No gene is listed for this step.
(2) 3-Phospho-D-glycerate => 3-Phospho-D-glyceroyl phosphate. ATP + 3-Phospho-D-glycerate <=> ADP + 3-Phospho-D-glyceroyl phosphate (R01512, EC 2.7.2.3). Catalysed by phosphoglycerate kinase: pgk (CS0771_72180).
(3) 3-Phospho-D-glyceroyl phosphate => D-Glyceraldehyde 3-phosphate. D-Glyceraldehyde 3-phosphate + Orthophosphate + NAD+ <=> 3-Phospho-D-glyceroyl phosphate + NADH + H+ (R01061, EC 1.2.1.12). Catalysed by glyceraldehyde 3-phosphate dehydrogenase (phosphorylating): gapA (CS0771_72190).
(4) D-Glyceraldehyde 3-phosphate <=> Glycerone phosphate (R01015, EC 5.3.1.1). Catalysed by triosephosphate isomerase (TIM): tpiA (CS0771_72170).
(5) D-Glyceraldehyde 3-phosphate + Glycerone phosphate => D-Fructose 1,6-bisphosphate. D-Fructose 1,6-bisphosphate <=> Glycerone phosphate + D-Glyceraldehyde 3-phosphate (R01068, EC 4.1.2.13). Catalysed by fructose-bisphosphate aldolase, class II: CS0771_09700, fba (CS0771_14290).
(6) D-Fructose 1,6-bisphosphate => D-Fructose 6-phosphate. D-Fructose 1,6-bisphosphate + H2O <=> D-Fructose 6-phosphate + Orthophosphate (R00762, EC 3.1.3.11). Catalysed by fructose-1,6-bisphosphatase II: glpX (CS0771_19140).
(7) D-Fructose 6-phosphate + D-Glyceraldehyde 3-phosphate <=> D-Erythrose 4-phosphate + D-Xylulose 5-phosphate (R01067, EC 2.2.1.1). Catalysed by transketolase: tktA (CS0771_72090), CS0771_14860, CS0771_14870.
(8) D-Erythrose 4-phosphate + Glycerone phosphate => Sedoheptulose 1,7-bisphosphate. Sedoheptulose 1,7-bisphosphate <=> Glycerone phosphate + D-Erythrose 4-phosphate (R01829, EC 4.1.2.13). Catalysed by fructose-bisphosphate aldolase, class II: CS0771_09700, fba.
(9) From the product of step 7: D-Erythrose 4-phosphate + D-Fructose 6-phosphate => Sedoheptulose 7-phosphate + D-Glyceraldehyde 3-phosphate. Sedoheptulose 7-phosphate + D-Glyceraldehyde 3-phosphate <=> D-Erythrose 4-phosphate + D-Fructose 6-phosphate (R08575, EC 2.2.1.2). Catalysed by transaldolase: tal2 (CS0771_72100).
(10) From the product of step 8: Sedoheptulose 1,7-bisphosphate => Sedoheptulose 7-phosphate. Reaction R01845. No gene is listed for this step.
(11) Sedoheptulose 7-phosphate + D-Glyceraldehyde 3-phosphate <=> D-Ribose 5-phosphate + D-Xylulose 5-phosphate (R01641, EC 2.2.1.1). Catalysed by transketolase: tktA, CS0771_14860, CS0771_14870.
(12) D-Ribose 5-phosphate <=> D-Ribulose 5-phosphate (R01056, EC 5.3.1.6). Catalysed by ribose 5-phosphate isomerase B: CS0771_01150.
(13) From the product of step 11: D-Xylulose 5-phosphate => D-Ribulose 5-phosphate. D-Ribulose 5-phosphate <=> D-Xylulose 5-phosphate (R01529, EC 5.1.3.1). Catalysed by ribulose-phosphate 3-epimerase: rpe (CS0771_37140).
(14) D-Ribulose 5-phosphate => D-Ribulose 1,5-bisphosphate. Reaction R01523. No gene is listed for this step.

Further reactions
- Pyruvate => Phosphoenolpyruvate. ATP + Pyruvate + Orthophosphate <=> AMP + Phosphoenolpyruvate + Diphosphate (R00206, EC 2.7.9.1). Catalysed by pyruvate, orthophosphate dikinase: CS0771_76930.

Modules complete in this genome
- CAM (Crassulacean acid metabolism), dark (M00168)
